Bacillus cereus D17
===================

Carbohydrate-active enzymes of this genome, by CAZy family (locus or protein name [GenBank protein]).
Taxonomy ID: 1454382
Lineage: cellular organisms; Bacteria; Bacillati; Bacillota; Bacilli; Caryophanales; Bacillaceae; Bacillus; Bacillus cereus group; Bacillus cereus
Glycoside Hydrolases (GH) in 28 proteins; GlycosylTransferases (GT) in 40 proteins; Carbohydrate Esterases (CE) in 12 proteins; Auxiliary Activitys (AA) in 2 proteins; Carbohydrate-Binding Modules (CBM) in 14 proteins

GH4
  AW22_5019 [AJG58139.1]
GH13
  AW22_1203 (AmyS) [AJG57683.1]
  AW22_4282 (fragment) [AJG58584.1]
  AW22_604 (MalL) [AJG58344.1]
  AW22_3513 [AJG59109.1]
  AW22_4054 (TreC) [AJG56869.1]
  AW22_4281 (fragment) [AJG61581.1]
GH18
  AW22_961 [AJG58519.1]
GH18+CBM2
  AW22_4266 (Chia1) [AJG59074.1]
GH18+CE4+GT2
  AW22_1259 [AJG59327.1]
GH23
  AW22_2961 [AJG59559.1]
  AW22_5638 [AJG56799.1]
GH25
  AW22_1822 [AJG57650.1]
  AW22_1244 [AJG59097.1]
GH32
  AW22_3907 [AJG57900.1]
GH73
  AW22_2855 [AJG61404.1]
GH78
  AW22_2409 [AJG61559.1]
GH113
  AW22_1401 [AJG58048.1]
GH126
  AW22_5000 [AJG60689.1]
GH170
  AW22_3834 [AJG60352.1]
  AW22_3871 [AJG57620.1]
  AW22_3865 [AJG60163.1]
GHnc
  AW22_2685 [AJG58817.1]
GT1
  AW22_2573 [AJG57414.1]
  AW22_1973 [AJG62268.1]
GT2
  AW22_3465 [AJG59696.1]
  AW22_4290 [AJG58562.1]
  AW22_2372 [AJG58670.1]
  AW22_4779 [AJG58050.1]
  AW22_4784 [AJG58480.1]
  AW22_3461 [AJG57756.1]
  AW22_4984 [AJG59073.1]
GT2+GT2
  AW22_1173 [AJG58350.1]
  AW22_4204 [AJG59386.1]
  AW22_1619 [AJG60564.1]
  AW22_1616 [AJG61399.1]
  AW22_1615 [AJG57258.1]
GT4
  AW22_5488 [AJG59238.1]
  AW22_4945 [AJG57512.1]
  AW22_4791 [AJG60490.1]
  AW22_3138 (BshA) [AJG56949.1]
  AW22_4946 [AJG57343.1]
GT5
  AW22_5380 (GlgA) [AJG61094.1]
GT26
  AW22_4947 [AJG59541.1]
  AW22_1762 [AJG59639.1]
  AW22_4792 [AJG61288.1]
GT28
  AW22_935 [AJG58625.1]
  AW22_373 (MurG) [AJG57366.1]
  AW22_771 (MurG) [AJG57680.1]
  AW22_4201 (UgtP) [AJG61151.1]
GT35
  AW22_5381 (GlgP) [AJG58464.1]
GT51
  AW22_3124 [AJG62293.1]
  AW22_3594 [AJG61801.1]
  AW22_2314 [AJG58001.1]
  AW22_3219 [AJG61936.1]
  AW22_4838 [AJG57039.1]
  AW22_4142 [AJG61453.1]
GT119
  AW22_770 (FtsW) [AJG61033.1]
  AW22_671 [AJG59402.1]
  AW22_466 [AJG61690.1]
  AW22_3466 [AJG61366.1]
GTnc
  AW22_1177 [AJG60096.1]
CE4
  AW22_1695 [AJG60628.1]
  AW22_2693 [AJG60437.1]
  AW22_2836 [AJG58612.1]
  AW22_2680 [AJG60744.1]
  AW22_4226 (PdaA) [AJG59171.1]
  AW22_879 [AJG58957.1]
  AW22_1080 (PdaB) [AJG61968.1]
  AW22_4546 (PdaB) [AJG61518.1]
  AW22_5024 [AJG60751.1]
CE9
  AW22_564 (NagA) [AJG62258.1]
CE14
  AW22_3139 (Bshb1) [AJG59271.1]
AA10
  AW22_1801 (CbP) [AJG62233.1]
AA10+CBM5
  AW22_1830 [AJG60114.1]
CBM34+GH13
  AW22_605 (NplT) [AJG57411.1]
CBM41+CBM48+GH13
  AW22_1894 (PulA) [AJG57360.1]
CBM48+GH13
  AW22_5377 (GlgB) [AJG61107.1]
CBM50
  AW22_3194 [AJG58058.1]
  AW22_171 (SpoviD) [AJG57217.1]
  AW22_204 (SafA) [AJG60417.1]
  AW22_3187 [AJG57563.1]
CBM50+CBM50
  AW22_922 [AJG62001.1]
CBM50+CBM50+GH18
  AW22_1090 [AJG59770.1]
CBM68+CBM48+GH13
  AW22_5549 (PulA) [AJG60510.1]